EMBL GEMs Rickettsia helvetica C9P9, a genome-scale metabolic model of Rickettsia helvetica C9P9: subsystems with one or two reactions
The model file names no subsystems; reactions are grouped by the subsystem or pathway that their identifiers have in BiGG, VMH, KEGG or MetaCyc, so a group may be only a fragment of its pathway.

PHAs Metabolism
- (R)-3-Hydroxyhexanoyl-[acyl-carrier protein] + Coenzyme A <=> Acyl carrier protein + (R)-Hydroxyhexanoyl-CoA in the cytosol. 3 Hydroxyacyl ACPCoA Transacylase, no gene assigned.
- 3-Oxohexanoyl-CoA + H+ + Nicotinamide adenine dinucleotide phosphate - reduced <=> Nicotinamide adenine dinucleotide phosphate + (R)-Hydroxyhexanoyl-CoA in the cytosol. 3R  3 Hydroxyacyl CoANADP oxidoreductase (EC 1.1.1.36), no gene assigned.

Benzoate degradation
- Coenzyme A + 3-Oxoadipyl-CoA => Acetyl-CoA + Succinyl-CoA in the cytosol. 3-oxoadipyl-CoA thiolase (EC 2.3.1.174), no gene assigned.

Aminosugars metabolism
- N-Acetyl-D-glucosamine 6-phosphate <=> N-Acetyl-D-glucosamine 1-phosphate in the cytosol. Phosphoacetylglucosamine mutase (EC 5.4.2.3), no gene assigned.

Nucleotide Metabolism
- AMP + Inorganic triphosphate <=> ADP + Diphosphate in the cytosol. Adenylate kinase (Inorganic triphosphate) (EC 2.7.4.3), encoded by WP_010421777.1.
- ATP + Ammonium + UTP => ADP + CTP + 2 H+ + Phosphate in the cytosol. CTP synthase  NH3 (EC 6.3.4.2), encoded by WP_010423280.1.

Nucleotides
- DAMP + DATP <=> 2 DADP in the cytosol. Adenylate kinase (d form), encoded by WP_010421777.1.

TCA cycle
- Nicotinamide adenine dinucleotide + Dihydrolipoamide => H+ + Nicotinamide adenine dinucleotide - reduced + Lipoamide in the cytosol. Pyruvate dehydrogenase (dihydrolipoamide dehydrogenase) reversible (EC 1.8.1.4), no gene assigned.
- 2-Oxoglutarate + H+ + Lipoamide <=> CO2 + S Succinyldihydrolipoamide in the cytosol. Oxoglutarate dehydrogenase (lipoamide) (EC 1.2.4.2), encoded by WP_010423711.1.

Alanine and Aspartate Metabolism
- L-Alanine <=> D-Alanine in the cytosol. Alanine racemase (EC 5.1.1.1), encoded by WP_010423994.1.
- 2-Oxoglutarate + L-Aspartate <=> L-Glutamate + Oxaloacetate in the cytosol. Aspartate transaminase (EC 2.6.1.1), encoded by WP_010424004.1.

Stickland Reaction
- 2-Oxoglutarate + D-Alanine <=> D-Glutamate + Pyruvate in the cytosol. D-alanine transaminase (EC 2.6.1.21), no gene assigned.

ATP-driven transport
- ATP [cytosol] + H2O [cytosol] + L-Arginine [extracellular space] => ADP [cytosol] + L-Arginine [cytosol] + H+ [cytosol] + Phosphate [cytosol]. L-arginine transport via ABC system (EC 3.6.3.21), encoded by WP_010420868.1 and WP_010423811.1 and WP_010423909.1.

Aromatic Compound degradation
- Coenzyme A + 4 H+ + O-Succinylbenzoyl-CoA <=> Succinyl-CoA + Benzoyl-CoA in the cytosol. Benzoylsuccinyl-CoA thiolase, no gene assigned.
- 4 H+ + Succinyl-CoA + Benzoate <=> Succinate + Benzoyl-CoA in the cytosol. Succinyl:benzoate CoA transferase, no gene assigned.

Secondary transporters
- H+ [extracellular space] + Chorismate [extracellular space] <=> Chorismate [cytosol] + H+ [cytosol]. Chorismate transport inout via proton symport, no gene assigned.

Vitamins and Cofactor Biosynthesis
- 2 S-Adenosyl-L-methionine + Coproporphyrinogen III + 2 Nicotinamide adenine dinucleotide phosphate - reduced + 2 Ferredoxin (oxidized form 4:2) => 2 CO2 + 2 5'-Deoxyadenosine + 2 H+ + 2 L-Methionine + 2 Nicotinamide adenine dinucleotide phosphate + Protoporphyrinogen IX + 2 Ferredoxin (reduced form 4:2) in the cytosol. Oxygen Independent coproporphyrinogen-III oxidase, encoded by WP_010423730.1.
- Flavin adenine dinucleotide reduced + H+ + 5,10-Methylenetetrahydrofolate => 5-Methyltetrahydrofolate + Flavin adenine dinucleotide oxidized in the cytosol. 5,10-methylenetetrahydrofolate reductase (FADH2) (EC 1.7.99.5), no gene assigned.

Glycine, serine and threonine metabolism
- Hydrogen sulfide + L-Serine => L-Cysteine + H2O in the cytosol. L-cysteine (EC 4.2.1.22), no gene assigned.

Purine metabolism
- ATP + Deoxyguanosine => ADP + DGMP + H+ in the cytosol. Deoxyguanosine kinase (EC 2.7.1.113, 2.7.1.145, 2.7.1.74), no gene assigned.

Folate biosynthesis
- Dihydroneopterin => Glycolaldehyde + 2 Amino 4 hydroxy 6 hydroxymethyl 7 8 dihydropteridine in the cytosol. Dihydroneopterin aldolase, no gene assigned.
- 4-Aminobenzoate + 2 Amino 4 hydroxy 6 hydroxymethyl 7 8 dihydropteridine => Dihydropteroate + H2O in the cytosol. Dihydropteroate synthase, no gene assigned.

UTP/CTP de novo Synthesis
- (S)-Dihydroorotate + Menaquinone 6 <=> Orotate + Menaquinol 6 in the cytosol. DHORD3 (EC 1.3.3.1), no gene assigned.

Phenylacetyl-CoA pathway
- Coenzyme A + 2 H2O + 1,2-Dihydroxy-1,2-dihydrophenylacetyl-CoA => (3S)-3-Hydroxyadipyl-CoA + Acetyl-CoA + H+ + H2 in the cytosol. 1,2-Dihydroxy-1,2-dihydrophenylacetyl-CoA Hydratase/Isomerase/Ketothiolase complex, no gene assigned.

Fatty acid activation
- ATP + Coenzyme A + Octadecanoate (n-C18:0) => AMP + Diphosphate + Stearoyl-CoA (n-C18:0CoA) in the cytosol. Fatty acid  CoA ligase  octadecanoate (EC 6.2.1.3), no gene assigned.

Respiratory chain
- Flavin adenine dinucleotide reduced + Menaquinone 6 => Flavin adenine dinucleotide oxidized + Menaquinol 6 in the cytosol. FADOX, no gene assigned.

Glycine and Serine Metabolism
- L-Serine + 5,6,7,8-Tetrahydrofolate <=> Glycine + H2O + 5,10-Methylenetetrahydrofolate in the cytosol. Glycine hydroxymethyltransferase, reversible (EC 2.1.2.1), encoded by WP_010421364.1.
- Nicotinamide adenine dinucleotide + L-Threonine => L-2-Amino-3-oxobutanoate + H+ + Nicotinamide adenine dinucleotide - reduced in the cytosol. L-threonine dehydrogenase (EC 1.1.1.103), no gene assigned.

Galactose metabolism
- H2O + Tryptophanyl-beta-D-glucuronide => D-Glucuronate + H+ + L-Tryptophan in the cytosol. Beta-glucuronidase (tryptophanyl), no gene assigned.
- L-Tryptophan + UDP-D-glucuronate <=> UDP + Tryptophanyl-beta-D-glucuronide in the cytosol. Glucuronosyltransferase (tryptophanyl), no gene assigned.

Glutamate metabolism
- ATP + L-Glutamate + Ammonium => ADP + L-Glutamine + H+ + Phosphate in the cytosol. Glutamine synthetase (EC 6.3.1.2), no gene assigned.
- L-Glutamate + H2O + Nicotinamide adenine dinucleotide => 2-Oxoglutarate + H+ + Nicotinamide adenine dinucleotide - reduced + Ammonium in the cytosol. Glutamate dehydrogenase  NAD (EC 1.4.1.4), encoded by WP_010421280.1.

Glyoxylate and dicarboxylate metabolism
- Glyoxylate + H2O + O2 => H+ + Hydrogen peroxide + Oxalate in the cytosol. Glyoxylate dehydrogenase (EC 1.2.3.5), encoded by WP_010422387.1.

Butanoate metabolism
- CO2 + H2O <=> H+ + Bicarbonate in the cytosol. HCO3 equilibration reaction (EC 4.2.1.1), spontaneous (no gene).

Citrate cycle (TCA cycle)
- Isocitrate + Nicotinamide adenine dinucleotide <=> 2-Oxoglutarate + CO2 + Nicotinamide adenine dinucleotide - reduced in the cytosol. Isocitrate dehydrogenase (NAD) (EC 1.1.1.41), encoded by WP_010423518.1.

Channel-type facilitator
- Potassium [cytosol] + H+ [extracellular space] => H+ [cytosol] + Potassium [extracellular space]. Potassium transport out via proton antiport, encoded by WP_010423487.1.

Anaplerotic Reactions
- L-Malate + Nicotinamide adenine dinucleotide phosphate => CO2 + Nicotinamide adenine dinucleotide phosphate - reduced + Pyruvate in the cytosol. Malic enzyme (NADP) (EC 1.1.1.40), encoded by WP_010423298.1.
- H2O + Diphosphate => H+ + 2 Phosphate in the cytosol. Inorganic diphosphatase (EC 3.6.1.1), encoded by WP_010422008.1.

Terpenoid backbone biosynthesis
- 2-C-methyl-D-erythritol 2,4-cyclodiphosphate + Nicotinamide adenine dinucleotide phosphate - reduced => 1-hydroxy-2-methyl-2-(E)-butenyl 4-diphosphate + H2O + Nicotinamide adenine dinucleotide phosphate in the cytosol. 2C-methyl-D-erythritol 2,4 cyclodiphosphate dehydratase, no gene assigned.

Other
- H+ + Ammonia <=> Ammonium in the cytosol. Ammomnium proton dissociation, spontaneous (no gene).

Biomass and maintenance functions
- ATP + H2O => ADP + H+ + Phosphate in the cytosol. Nucleoside-triphosphatase (ATP) (EC 3.6.4.9), encoded by WP_010420608.1 or WP_010423699.1.
- ATP + H2O => ADP + H+ + Phosphate in the cytosol. ATP maintenance requirement (EC 3.6.1.15, 3.6.1.3, 3.6.1.5), spontaneous (no gene).

Nitrite metabolism
- Nitrate + Reduced thioredoxin => H2O + Nitrite + Oxidized thioredoxin in the cytosol. NTRARz, encoded by WP_010423401.1.

Central Metabolism
- Acetoacetate + Succinyl-CoA => Acetoacetyl-CoA + Succinate in the cytosol. 3-oxoacid CoA-transferase (Succinyl-CoA: acetoacetate) (EC 2.8.3.5), encoded by WP_010421979.1.
- ATP + Phosphate + Pyruvate => AMP + H+ + Phosphoenolpyruvate + Diphosphate in the cytosol. Pyruvate,phosphate dikinase. (EC 2.7.9.1), encoded by WP_010422984.1.

Photorespiration/Glyoxylate Degredation
- H+ + Oxalate => CO2 + Formate in the cytosol. Oxalate decarboxylase (EC 4.1.1.2), no gene assigned.

Phenylalanine metabolism
- H2 + O2 + Phenylacetyl-CoA => 1,2-Dihydroxy-1,2-dihydrophenylacetyl-CoA in the cytosol. Phenylacetyl-CoA oxygenase/reductase, no gene assigned.

Amino Acid Metabolism
- Glyceraldehyde 3-phosphate + L-Glutamine + Alpha-D-Ribose 5-phosphate => L-Glutamate + H+ + 3 H2O + Phosphate + Pyridoxal 5'-phosphate in the cytosol. Pyridoxal-5-phosphate synthase, no gene assigned.

Propanoate metabolism
- ATP + Bicarbonate + Propanoyl-CoA => ADP + H+ + (S)-Methylmalonyl-CoA + Phosphate in the cytosol. Propionyl-CoA carboxylase (EC 6.4.1.3), encoded by WP_010421871.1.

Pyridoxine Metabolism
- 2 Hydrogen peroxide + Pyridoxamine => 2 H2O + Ammonium + 0.5 O2 + Pyridoxal in the cytosol. Pyridoxal oxidase (EC 1.4.3.5), no gene assigned.

Pentose and glucuronate interconversions
- ATP + D-Ribulose => ADP + H+ + D-Ribulose 5-phosphate in the cytosol. RBK Dr (EC 2.7.1.16, 2.7.1.47), no gene assigned.

Pentose phosphate pathway
- Alpha-D-Ribose 5-phosphate <=> D-Ribulose 5-phosphate in the cytosol. Ribose-5-phosphate isomerase (EC 5.3.1.6), encoded by WP_010423458.1.

Arginine and proline metabolism
- H2O + Nicotinamide adenine dinucleotide + Succinic semialdehyde => 2 H+ + Nicotinamide adenine dinucleotide - reduced + Succinate in the cytosol. Succinate-semialdehyde dehydrogenase (NAD) (EC 1.2.1.24), encoded by WP_083831803.1.
- H2O + Nicotinamide adenine dinucleotide phosphate + Succinic semialdehyde => 2 H+ + Nicotinamide adenine dinucleotide phosphate - reduced + Succinate in the cytosol. Succinate-semialdehyde dehydrogenase (NADP) (EC 1.2.1.79), encoded by WP_083831803.1.

Oxidoreduction of electron transfer metabolites
- H+ + Nicotinamide adenine dinucleotide phosphate - reduced + Succinyl-CoA <=> Coenzyme A + Nicotinamide adenine dinucleotide phosphate + Succinic semialdehyde in the cytosol. Succinyl-coA reductase (NADPH) (EC 1.2.1.76), encoded by WP_083831803.1.

Cofactor and Prosthetic Group Metabolism
- Hydrogen peroxide + Reduced thioredoxin => 2 H2O + Oxidized thioredoxin in the cytosol. Hydrogen peroxide reductase (thioredoxin) (EC 1.11.1.16), encoded by WP_010420792.1 and WP_010421466.1.

Glycine, serine, alanine, and threonine metabolism
- L-Allo-threonine => Acetaldehyde + Glycine in the cytosol. L-allo-Threonine Aldolase (EC 4.1.2.5), encoded by WP_010421364.1 or WP_010424164.1.
- L-Threonine => Acetaldehyde + Glycine in the cytosol. Threonine aldolase (EC 4.1.2.5), encoded by WP_010421364.1 or WP_010424164.1.

Aminosugar metabolism
- H2O + UDP-N-acetyl-D-glucosamine => N-Acetyl-D-mannosamine + H+ + UDP in the cytosol. UDP-N-acetyl-D-glucosamine 2-epimerase (Hydrolysis) (EC 5.1.3.7), encoded by WP_010423387.1.